Protein modification > acetylation > NatC N-terminal acetylase complex > auxiliary component NAA38
Beta vulgaris subsp. vulgaris, MapMan bin assignment (MapMan store resource 534)

Identifier: 18.2.3.3
Parent bin: Protein modification > acetylation > NatC N-terminal acetylase complex

Genes assigned to this bin (1):
- bv4_080410_shdd
